# Valine, leucine and isoleucine biosynthesis - Paenibacillus rhizovicinus
KEGG pathway prz00290
Organism: Paenibacillus rhizovicinus (Prokaryotes > Bacteria > Bacilli > Paenibacillus)
Projected from a reference pathway through KEGG orthologs, so not all of it need apply to this organism.
Class: Metabolism > Amino acid metabolism

Valine/isoleucine biosynthesis, pyruvate => valine / 2-oxobutanoate => isoleucine (module M00019, complete in this genome):
Step 1: Pyruvate => (S)-2-Acetolactate. (S)-2-Acetolactate + CO2 <=> 2 Pyruvate (R00226, EC 2.2.1.6). Catalysed by acetolactate synthase I/II/III large subunit: ilvB (GZH47_11475), GZH47_17000, ilvB (GZH47_22510); acetolactate synthase I/III small subunit: ilvN (GZH47_22515).
Step 2: (S)-2-Acetolactate <=> 3-Hydroxy-3-methyl-2-oxobutanoic acid (R05071, EC 1.1.1.86). Catalysed by ketol-acid reductoisomerase: ilvC (GZH47_22520).
Step 3: 3-Hydroxy-3-methyl-2-oxobutanoic acid <=> (R)-2,3-Dihydroxy-3-methylbutanoate. (R)-2,3-Dihydroxy-3-methylbutanoate + NADP+ <=> 3-Hydroxy-3-methyl-2-oxobutanoic acid + NADPH + H+ (R04440, EC 1.1.1.86). Catalysed by ketol-acid reductoisomerase: ilvC.
- Alternative to steps 2-3: (S)-2-Acetolactate => (R)-2,3-Dihydroxy-3-methylbutanoate. (R)-2,3-Dihydroxy-3-methylbutanoate + NADP+ <=> (S)-2-Acetolactate + NADPH + H+ (R04439, EC 1.1.1.86). Catalysed by ketol-acid reductoisomerase: ilvC.
Step 4: (R)-2,3-Dihydroxy-3-methylbutanoate => 3-Methyl-2-oxobutanoic acid. (R)-2,3-Dihydroxy-3-methylbutanoate <=> 3-Methyl-2-oxobutanoic acid + H2O (R04441, EC 4.2.1.9). Catalysed by dihydroxy-acid dehydratase: ilvD (GZH47_06745).
Step 5: 3-Methyl-2-oxobutanoic acid => L-Valine. L-Valine + 2-Oxoglutarate <=> 3-Methyl-2-oxobutanoic acid + L-Glutamate (R01214, EC 2.6.1.42). Catalysed by branched-chain amino acid aminotransferase: GZH47_02910.
Step 6: New starting compound: 2-Oxobutanoate => (S)-2-Aceto-2-hydroxybutanoate. Pyruvate + 2-Oxobutanoate <=> (S)-2-Aceto-2-hydroxybutanoate + CO2 (R08648, EC 2.2.1.6). Catalysed by acetolactate synthase I/II/III large subunit: ilvB, GZH47_17000; acetolactate synthase I/III small subunit: ilvN.
Step 7: (S)-2-Aceto-2-hydroxybutanoate <=> (R)-3-Hydroxy-3-methyl-2-oxopentanoate (R05069, EC 1.1.1.86). Catalysed by ketol-acid reductoisomerase: ilvC.
Step 8: (R)-3-Hydroxy-3-methyl-2-oxopentanoate <=> (R)-2,3-Dihydroxy-3-methylpentanoate. (R)-2,3-Dihydroxy-3-methylpentanoate + NADP+ <=> (R)-3-Hydroxy-3-methyl-2-oxopentanoate + NADPH + H+ (R05068, EC 1.1.1.86). Catalysed by ketol-acid reductoisomerase: ilvC.
Step 9: (R)-2,3-Dihydroxy-3-methylpentanoate => (S)-3-Methyl-2-oxopentanoic acid. (R)-2,3-Dihydroxy-3-methylpentanoate <=> (S)-3-Methyl-2-oxopentanoic acid + H2O (R05070, EC 4.2.1.9). Catalysed by dihydroxy-acid dehydratase: ilvD.
Step 10: (S)-3-Methyl-2-oxopentanoic acid => L-Isoleucine. L-Isoleucine + 2-Oxoglutarate <=> (S)-3-Methyl-2-oxopentanoic acid + L-Glutamate (R02199, EC 2.6.1.42). Catalysed by branched-chain amino acid aminotransferase: GZH47_02910.

Leucine biosynthesis, 2-oxoisovalerate => 2-oxoisocaproate (module M00432, complete in this genome):
Step 1: 3-Methyl-2-oxobutanoic acid + Acetyl-CoA => alpha-Isopropylmalate. alpha-Isopropylmalate + CoA <=> Acetyl-CoA + 3-Methyl-2-oxobutanoic acid + H2O (R01213, EC 2.3.3.13). Catalysed by 2-isopropylmalate synthase: leuA (GZH47_10030), GZH47_20930, GZH47_27870.
Step 2: alpha-Isopropylmalate <=> (2R,3S)-3-Isopropylmalate. alpha-Isopropylmalate <=> 2-Isopropylmaleate + H2O (R03968, EC 4.2.1.33). Catalysed by 3-isopropylmalate/(R)-2-methylmalate dehydratase large subunit: leuC (GZH47_28940); 3-isopropylmalate/(R)-2-methylmalate dehydratase small subunit: leuD (GZH47_28945). Then: (2R,3S)-3-Isopropylmalate <=> 2-Isopropylmaleate + H2O (R04001, EC 4.2.1.33). Catalysed by 3-isopropylmalate/(R)-2-methylmalate dehydratase large subunit: leuC; 3-isopropylmalate/(R)-2-methylmalate dehydratase small subunit: leuD.
Step 3: (2R,3S)-3-Isopropylmalate => 4-Methyl-2-oxopentanoate. (2R,3S)-3-Isopropylmalate + NAD+ <=> (2S)-2-Isopropyl-3-oxosuccinate + NADH + H+ (R04426, EC 1.1.1.85). Catalysed by 3-isopropylmalate dehydrogenase: leuB (GZH47_22540). Then: 4-Methyl-2-oxopentanoate + CO2 <=> (2S)-2-Isopropyl-3-oxosuccinate (R01652). Non-enzymatic.

Isoleucine biosynthesis, pyruvate => 2-oxobutanoate (module M00535, partly present):
Step 1: Pyruvate => (R)-2-Methylmalate. Reaction R07399. No gene is listed for this step.
Step 2: (R)-2-Methylmalate => 2-Methylmaleate. (R)-2-Methylmalate <=> 2-Methylmaleate + H2O (R03896, EC 4.2.1.35). Catalysed by 3-isopropylmalate/(R)-2-methylmalate dehydratase large subunit: leuC; 3-isopropylmalate/(R)-2-methylmalate dehydratase small subunit: leuD.
Step 3: 2-Methylmaleate => D-erythro-3-Methylmalate. 2-Methylmaleate + H2O <=> D-erythro-3-Methylmalate (R03898, EC 4.2.1.35). Catalysed by 3-isopropylmalate/(R)-2-methylmalate dehydratase large subunit: leuC; 3-isopropylmalate/(R)-2-methylmalate dehydratase small subunit: leuD.
Step 4: D-erythro-3-Methylmalate => 2-Oxobutanoate. 2-Oxobutanoate + CO2 + NADH + H+ <=> D-erythro-3-Methylmalate + NAD+ (R00994, EC 1.1.1.85). Catalysed by 3-isopropylmalate dehydrogenase: leuB.

Further reactions:
- L-Threonine => 2-Oxobutanoate. L-Threonine <=> 2-Oxobutanoate + Ammonia (R00996, EC 4.3.1.19). Catalysed by threonine dehydratase: ilvA (GZH47_12525).
- 3-Methyl-2-oxobutanoic acid => L-Valine. L-Valine + H2O + NAD+ <=> 3-Methyl-2-oxobutanoic acid + Ammonia + NADH + H+ (R01434, EC 1.4.1.9). Catalysed by leucine dehydrogenase: GZH47_23855.
- (S)-3-Methyl-2-oxopentanoic acid => L-Isoleucine. L-Isoleucine + NAD+ + H2O <=> (S)-3-Methyl-2-oxopentanoic acid + Ammonia + NADH + H+ (R02196, EC 1.4.1.9). Catalysed by leucine dehydrogenase: GZH47_23855.
- L-Leucine <=> 4-Methyl-2-oxopentanoate. L-Leucine + H2O + NAD+ <=> 4-Methyl-2-oxopentanoate + Ammonia + NADH + H+ (R01088, EC 1.4.1.9). Catalysed by leucine dehydrogenase: GZH47_23855.
- L-Leucine <=> 4-Methyl-2-oxopentanoate. L-Leucine + 2-Oxoglutarate <=> 4-Methyl-2-oxopentanoate + L-Glutamate (R01090, EC 2.6.1.42). Catalysed by branched-chain amino acid aminotransferase: GZH47_02910.

Modules complete in this genome:
- Valine/isoleucine biosynthesis, pyruvate => valine / 2-oxobutanoate => isoleucine (M00019)
- Isoleucine biosynthesis, threonine => 2-oxobutanoate => isoleucine (M00570)
- Leucine biosynthesis, 2-oxoisovalerate => 2-oxoisocaproate (M00432)
